Organism: Enterovibrio nigricans DSM 22720. Proteins placed by automatic annotation (unreviewed entries).

Sub-pathway: L-glutamate 5-semialdehyde from L-glutamate
Step 1 of 2: glutamate 5-kinase (EC 2.7.2.11). Genes: proB (SAMN02745132_00664, A0A1T4U3T8)
  L-glutamate + ATP = L-glutamyl 5-phosphate + ADP [RHEA:14877]
Step 2 of 2: glutamate-5-semialdehyde dehydrogenase (EC 1.2.1.41). Genes: proA (SAMN02745132_00665, A0A1T4U354)
  L-glutamate 5-semialdehyde + phosphate + NADP(+) = L-glutamyl 5-phosphate + NADPH + H(+) [RHEA:19541]

Sub-pathway: L-proline from L-glutamate 5-semialdehyde
Step 1 of 1: pyrroline-5-carboxylate reductase (EC 1.5.1.2). Genes: proC (SAMN02745132_00356, A0A1T4TYQ1)
  L-proline + NADP(+) = (S)-1-pyrroline-5-carboxylate + NADPH + 2 H(+) [RHEA:14109]
  L-proline + NAD(+) = (S)-1-pyrroline-5-carboxylate + NADH + 2 H(+) [RHEA:14105]

Pathway: L-proline biosynthesis (amino-acid biosynthesis) in Enterovibrio nigricans DSM 22720.
